superpathway of anthocyanin biosynthesis (from pelargonidin 3-O-glucoside)

Organism: Cicer arietinum ICC4958
Source: Carietinum_icc4958Cyc enzyme list, placed on PMN pathways by enzyme name (computationally predicted pathway/genome database)

Reactions in order:
1. UDP-α-D-glucose + pelargonidin-3-O-β-D-glucoside => pelargonidin 3-O-sophoroside + UDP + H+ (EC 2.4.1.-; RXN-8177)
   enzyme: anthocyanidin 3-O-glucoside 2''-O-glucosyltransferase, encoded by Ca_02381
[pelargonidin conjugates biosynthesis]
2. UDP-β-L-rhamnose + pelargonidin-3-O-β-D-glucoside => pelargonidin-3-O-rutinoside + UDP + H+ (EC 2.4.1.-; RXN-7830)
3. UDP-α-D-glucose + pelargonidin-3-O-rutinoside => pelargonidin-3-O-rutinoside-5-O-β-D-glucoside + UDP + H+ (EC 2.4.1.116; RXN-7832)
4. pelargonidin-3-O-β-D-glucoside + UDP-α-D-glucose => pelargonidin-3,5-di-O-β-D-glucoside + UDP (EC 2.4.1; RXN-7828)
5. pelargonidin-3-O-β-D-glucoside + malonyl-CoA => pelargonidin-3-O-(6-O-malonyl-β-D-glucoside) + coenzyme A (EC 2.3.1.171; RXN-7834)
6. pelargonidin-3-O-β-D-glucoside + (E)-caffeoyl-CoA => pelargonidin 3-O-β-D-caffeoylglucoside + pelargonidin 3-O-β-D-caffeoylglucoside + coenzyme A (EC 2.3.1; RXN-7997)
7. (E)-4-coumaroyl-CoA + pelargonidin-3-O-β-D-glucoside => pelargonidin 3-O-β-D-p-coumaroylglucoside + coenzyme A (EC 2.3.1.-; RXN-7998)
[salvianin biosynthesis]
8. UDP-α-D-glucose + pelargonidin 3-O-β-D-caffeoylglucoside => bisdemalonylsalvianin + UDP (EC 2.4.1; RXN-8140)
   follows step 6
9. pelargonidin-3,5-di-O-β-D-glucoside + (E)-caffeoyl-CoA => bisdemalonylsalvianin + coenzyme A (EC 2.3.1; RXN-8138)
   follows step 4
10. bisdemalonylsalvianin + malonyl-CoA => coenzyme A + monodemalonylsalvianin (EC 2.3.1.172; 2.3.1.172-RXN)
   follows step 8
11. monodemalonylsalvianin + malonyl-CoA => salvianin + coenzyme A (EC 2.3.1.214; RXN-8139)

Genes (1): Ca_02381

Identifier: PWY-5312
Pathway class: Anthocyanin Biosynthesis
Expected taxonomic range: Spermatophyta
Expected taxonomic range: Magnoliopsida
References: PMID 11809447, 10066805, 10845463, 12481098, 15842621, 15165190, 11905966, 751641, 11598135

Summary (from the reference record of this pathway):
General background: The superpathway of anthocyanin biosynthesis that originates from pelargonidin 3-O-glucoside comprises the formation of compounds such as salvianin, anthocyanidin sophoroside and pelargondin conjugates. Those anthocyanins contribute to the wide variation of flower colors in various species being likewise attractive for pollinating insects and floriculturists. Salvianin, the predominant anthocyanin causing the scarlet flower coloration of Salvia splendens has two malonyl groups linked to the 4" and 6"-hydroxyl groups of the 5-glucosyl moiety [PMID 11809447]. Its biosynthesis represents a species-specific variety of the decoration of pelargonin that involves glucosylation and aromatic and aliphatic acylation to increase stability, solubility and color variation of the chromophoric anthocyanins [PMID 10066805] [PMID 10845463]. Anthocyanins are produced in two distinguished sets of reactions, the first one (early-stage) leading to the first stable anthocyanidin, i.e. anthocyanidin-3-O-glucosides and the second one (late-stage) comprising further modification of those compounds such as glycosylation, acylation and methylation. These late-stage reactions are concerned with fine adjustment for a variety of floral color which is diverse and less understood than the steps involved in the early-stage reactions [PMID 10066805] [PMID 10845463]. The decoration of pelargonidin is typical for a variety of plants such as Perilla frutescens, Verbena hybrida, Silene dioica [PMID 10066805] and Dahlia variabilis [PMID 12481098]. Many of the above mentioned plants are characterized by anthocyanins that are intermediately 5-O-glucosylated. Antocyanidins often occur as sophoroside, i.e. a diglucoside that consists of glucose attached to the 2''-O-position of the 3-O-glucose moiety of anthocyanidins. The anthocyanidin that confers the bright blue color to Ipomoea nil (a member of the Convolvulacea) is a sophoroside that forms a complex with several caffeoyl residues, known as Wedding Bells Anthocyanin (HBA). Reddish-brown flowers of dusky mutants of Ipomoea nil contain Heavenly Blue Antocyanin (WBA) representing the most favorite flower hue for Japanese floriculturists [PMID 15842621]. About the pathways: Salvianin Pelargonidin 3-O-β-D-glucoside represents the starting compound that is stepwise converted into bisdemalonylsalvianin, the precursor for the aliphatic acylation with malonyl-CoA. Those reactions involve 5-O-glucosylation [PMID 10066805] and 3-aromatic acylation with caffeic acid [PMID 10845463] which may proceed via two parallel pathway branches. Bisdemalonylsalvianin is further malonylated twice on its 5-O-glucosidic moiety which is carried out by two different regio-specific malonyltransferases [PMID 11598135] [PMID 15165190]. Pelargonidin conjugates The 5-O-glucosylation of anthocyanidin-3-O-glucosides, catalyzed by the anthocyanin 5-O-glucosyltransferase (5-GT) does not significantly change the color of anthocyanins but is important for further modification of anthocyanin molecules [PMID 11905966] [PMID 10066805]. A significant contribution to intensification of color and color shift towards blue is accomplished by aromatic acylation with hydroxycinnamic acids of the anthocyanin molecules due to a bathochromic shift. The enzyme catalyzing this step, anthocyanin 3-O-glucoside-6"-O-acyltransferase has been characterized in Perilla frutescens [PMID 10845463]. The exact metabolic succession of aromatic acylation (C-ring 3-position, A-ring 5-position) of the anthocyanin glucosides (mono-, diglucoside) is not known and may depend on the species involved. The malonylation of anthocyanins, for instance catalyzed by the anthocyanidin 3-O-glucoside-6"-O-malonyltransferase [PMID 12481098] generally occurs under strict regiocontrol during the late stage of their biosynthesis. Other modifications of the anthocyanins involve further glycosylations catalyzed by anthocyanidin 3-O-glucoside-6"-O-rhamnosyltransferase and anthocyanidin 3-O-rutinoside-5-O-glucosyltransferase [PMID 751641]. Anthocyanin sophoroside The crucial step in the formation of anthocyanidin sophoroside as precursors for HBA and WBA in Ipomoea is catalyzed by the anthocyanidin 3-O-glucoside 2-O''-glucosyltransferase (3GGT). The enzyme adds glucose to anthocyanidin 3-glucosides at the 2''-O-position of the glucose moiety forming the corresponding sophorosides. Although the enzyme accepts all three major anthocyanidin 3-O-glucoside, anthocyanidin 3,5-diglucoside are not suitable substrates for the 3GGT [PMID 15842621].
